A KEGG organism pathway
Organism: Halioglobus japonicus (Prokaryotes > Bacteria > other Gammaproteobacteria > Halioglobus)
Genes are placed on KEGG's reference pathway by orthology. The organism may not use every step.

[Reactions]
  Propenoyl-CoA <=> 3-Hydroxypropionyl-CoA. 3-Hydroxypropionyl-CoA <=> Propenoyl-CoA + H2O (R03045, EC 4.2.1.17). Catalysed by 3-hydroxyacyl-CoA dehydrogenase / enoyl-CoA hydratase / 3-hydroxybutyryl-CoA epimerase: BST95_05640, BST95_12545; 3-hydroxyacyl-CoA dehydrogenase / enoyl-CoA hydratase / 3-hydroxybutyryl-CoA epimerase / enoyl-CoA isomerase: BST95_06775.
  3-Oxopropanoate <=> beta-Alanine. L-Alanine + 3-Oxopropanoate <=> Pyruvate + beta-Alanine (R00907, EC 2.6.1.18). Catalysed by beta-alanine--pyruvate transaminase: BST95_10005.
  beta-Alanine <=> 3-Oxopropanoate. beta-Alanine + 2-Oxoglutarate <=> 3-Oxopropanoate + L-Glutamate (R00908, EC 2.6.1.19). Catalysed by 4-aminobutyrate aminotransferase / (S)-3-amino-2-methylpropionate transaminase / 5-aminovalerate transaminase: BST95_10740.
  L-Aspartate => beta-Alanine. L-Aspartate <=> beta-Alanine + CO2 (R00489, EC 4.1.1.15). Catalysed by glutamate decarboxylase: BST95_00215.
  Malonyl-CoA => Acetyl-CoA. Malonyl-CoA <=> Acetyl-CoA + CO2 (R00233, EC 4.1.1.9). Catalysed by malonyl-CoA decarboxylase: BST95_16505.
  3-Aminopropanal => beta-Alanine. 3-Aminopropanal + NAD+ + H2O <=> beta-Alanine + NADH + H+ (R00904, EC 1.2.1.3). Catalysed by aldehyde dehydrogenase (NAD+): BST95_14125, BST95_10025.
  Spermidine => 1,3-Diaminopropane + 4-Aminobutyraldehyde. Spermidine + Oxygen + H2O <=> 1,3-Diaminopropane + 4-Aminobutyraldehyde + Hydrogen peroxide (R01914, EC 1.5.99.6). Catalysed by spermidine dehydrogenase: BST95_16350.
  4-Aminobutyraldehyde => 4-Aminobutanoate. 4-Aminobutyraldehyde + NAD+ + H2O <=> 4-Aminobutanoate + NADH + H+ (R02549, EC 1.2.1.3). Catalysed by aldehyde dehydrogenase (NAD+): BST95_14125, BST95_10025.

Name of this pathway: beta-Alanine metabolism - Halioglobus japonicus
KEGG pathway hja00410
Class: Metabolism > Metabolism of other amino acids
